Organism: Vibrio parahaemolyticus RIMD 2210633 RIMD 2210633 sub RIMD 2210633, genome GCF_000196095.1 (Gammaproteobacteria); 5 of 11 orthologous groups of one pathway present.

- Gdh, Glucose 1-dehydrogenase (COG1063; EC 1.1.1.47): VP_RS17080 (WP_005479913.1, 352 aa), VP_RS17635 (WP_005482604.1, 423 aa), VP_RS22380 (WP_005478141.1, 343 aa)
- Gld, Glucose 1-dehydrogenase (COG2303; EC 1.1.5.9): VP_RS20500 (WP_005477133.1, 581 aa)
- GntK, Gluconate kinase (COG3265; EC 2.7.1.12): VP_RS00330 (WP_005478642.1, 174 aa)
- Gad, Gluconate dehydratase (COG4948; EC 4.2.1.39): VP_RS16840 (WP_005479845.1, 330 aa)
- GarK, Glycerate 2-kinase (COG1929; EC 2.7.1.165): VP_RS15810 (WP_005460822.1, 378 aa)
Not found in this genome: Gnl (COG3386), GntF (COG1070), CutA (COG1529), CutB (COG1319), CutC (COG2080), GckA (COG2379)

Pathway or system: Non-phosphorylated Entner-Doudoroff pathway.
